# Staphylococcus simulans IVB6251

Carbohydrate-active enzymes of this genome, by CAZy family (locus or protein name [GenBank protein]).
Taxonomy ID: 1286
Lineage: cellular organisms; Bacteria; Bacillati; Bacillota; Bacilli; Caryophanales; Staphylococcaceae; Staphylococcus
Glycoside Hydrolases (GH) in 14 proteins; GlycosylTransferases (GT) in 22 proteins; Carbohydrate Esterases (CE) in 2 proteins; Carbohydrate-Binding Modules (CBM) in 4 proteins

GH1
  MUA73_09645 (fragment) [UXR29670.1]
GH2
  MUA73_02635 [UXR30790.1]
  MUA73_02230 (UidA) [UXR30717.1]
GH13
  MUA73_12645 (TreC) [UXR30224.1]
GH32
  MUA73_07800 [UXR29313.1]
  MUA73_04820 [UXR31196.1]
GH35
  MUA73_00855 [UXR30463.1]
GH73
  MUA73_03445 [UXR30946.1]
  MUA73_00475 [UXR30390.1]
  MUA73_09700 [UXR29681.1]
  MUA73_05840 [UXR31355.1]
GH170
  MUA73_01730 [UXR30618.1]
GHnc
  MUA73_10470 [UXR29830.1]
  MUA73_04545 [UXR31149.1]
GT2
  MUA73_01650 [UXR30603.1]
  MUA73_01935 [UXR30659.1]
  MUA73_11675 [UXR30061.1]
  MUA73_08825 [UXR29512.1]
  MUA73_12860 [UXR30264.1]
GT4
  MUA73_03125 [UXR30885.1]
  MUA73_07215 (BshA) [UXR29200.1]
  MUA73_01905 [UXR30653.1]
  MUA73_01615 [UXR30596.1]
  MUA73_01915 [UXR30655.1]
  MUA73_08800 [UXR29507.1]
  MUA73_01645 [UXR30602.1]
GT8
  MUA73_03955 [UXR31046.1]
GT26
  MUA73_11715 [UXR30069.1]
GT28
  MUA73_09940 [UXR29727.1]
  MUA73_07375 [UXR29230.1]
GT51
  MUA73_06030 [UXR31392.1]
  MUA73_07255 [UXR29208.1]
  MUA73_05295 (SgtB) [UXR31286.1]
GT119
  MUA73_09310 [UXR29604.1]
  MUA73_03020 [UXR30864.1]
  MUA73_04625 [UXR31163.1]
CE9
  MUA73_00880 (NagA) [UXR30467.1]
  MUA73_02080 (NagA) [UXR30688.1]
CBM50
  MUA73_07115 (EbpS) [UXR29181.1]
  MUA73_11065 [UXR29946.1]
CBM50+CBM50
  MUA73_11580 [UXR30043.1]
CBM50+CBM50+CBM50
  MUA73_12705 [UXR30235.1]